AGORA2 Photorhabdus luminescens H1 H1 C1, a genome-scale metabolic model of Photorhabdus luminescens H1 H1 C1: subsystems with one or two reactions
Reactions are grouped by the subsystem they have in other AGORA2 strains.

1. Salicylate hydroxylase (EC 1.14.13.1)
   1-Hydroxy-2-naphthoate + 2 H+ + NADH + O2 => 1,2-Naphthalenediol + CO2 + H2O + NAD+  (cytoplasm)
   Genes: C6H66_RS09550 or C6H66_RS14880
2. salicylate,NADH:oxygen oxidoreductase (1-hydroxylating, decarboxylating), EC 1.14.13.1
   H+ + NADH + O2 + Salicylic acid, o-Hydroxybenzoic acid => Catechol + CO2 + H2O + NAD+  (cytoplasm)
   Genes: C6H66_RS09550 or C6H66_RS14880
Subsystem: Polycyclic aromatic hydrocarbon degradation

1. 4-oxalocrotonate tautomerase, EC 5.3.2.6
   2-Hydroxymuconate <=> 4-Oxalocrotonate  (cytoplasm)
   Genes: C6H66_RS20200
2. 3-oxoadipate enol-lactone hydrolase, EC 3.1.1.24
   5-Oxo-4,5-dihydrofuran-2-acetate + H2O => 3-Oxoadipate + H+  (cytoplasm)
   Genes: C6H66_RS16795
Subsystem: Benzoate degradation

1. 3-Hydroxypropionyl-CoA hydro-lyase
   3-hydroxypropanoyl-CoA(4-) <=> H2O + acryloyl-CoA(4-)  (cytoplasm)
   Genes: C6H66_RS01470 or C6H66_RS04320
Subsystem: Carbon fixation pathways in prokaryotes

1. 4-Nitrophenyl phosphate phosphohydrolase, EC 3.1.3.1, 3.1.3.2, 3.1.3.41
   4-nitrophenyl phosphate(2-) + H2O => H+ + phosphate + 4-Hydroxynitrobenzene, p-Nitrophenol  (cytoplasm)
   Genes: C6H66_RS18935
Subsystem: Aminobenzoate degradation

1. Glucose-1-Phosphate Thymidylyltransferase, EC 2.7.7.24
   dTTP + D-Glucose 1-phosphate + H+ => dTDP-glucose(2-) + Diphosphate  (cytoplasm)
   Genes: C6H66_RS04680
2. DTDPglucose 4, 6-Dehydratase, EC 4.2.1.46
   dTDP-glucose(2-) => dTDP-4-dehydro-6-deoxy-alpha-D-glucose(2-) + H2O  (cytoplasm)
   Genes: C6H66_RS04675
Subsystem: Nucleotide sugar metabolism

1. glutamyl-tRNA reductase, EC 1.2.1.70
   L-Glutamyl-tRNA(Glu) + H+ + NADPH => L-Glutamate 1-semialdehyde + NADP+ + tRNA (Glu)  (cytoplasm)
   Genes: C6H66_RS21715
2. Glutamyl-tRNA synthetase, EC 6.1.1.17
   ATP + L-glutamate + tRNA (Glu) => AMP + L-Glutamyl-tRNA(Glu) + Diphosphate  (cytoplasm)
   Genes: C6H66_RS13960
Subsystem: tRNA Charging

1. GTP Cyclohydrolase I, EC 3.5.4.16
   GTP + H2O => 7,8-dihydroneopterin 3-triphosphate(4-) + Formate + H+  (cytoplasm)
   Genes: C6H66_RS21260 or C6H66_RS05495
Subsystem: Tetrahydrobiopterin metabolism

1. Carboxylic Acid Dissociation, EC 4.2.1.1
   CO2 + H2O <=> H+ + Bicarbonate  (cytoplasm)
   Genes: C6H66_RS02900 or C6H66_RS09625 or C6H66_RS19780
Subsystem: Miscellaneous

1. H+/K+ Gastric/Non-Gastric P-ATPase And ABC ATPase, periplasmatic, EC 3.6.3.10, 3.6.3.12
   ATP [cytoplasm] + H2O [cytoplasm] + potassium [periplasm] => ADP [cytoplasm] + H+ [periplasm] + potassium [cytoplasm] + phosphate [cytoplasm]
2. NAD(P) transhydrogenase, periplasmatic, EC 1.6.1.1
   2 H+ [periplasm] + NADH [cytoplasm] + NADP+ [cytoplasm] => 2 H+ [cytoplasm] + NAD+ [cytoplasm] + NADPH [cytoplasm]
Subsystem: Drug metabolism

1. Isopentenyl-Diphosphate D-Isomerase, EC 5.3.3.2
   Isopentenyl diphosphate <=> Dimethylallyl diphosphate  (cytoplasm)
   Genes: C6H66_RS14580 or C6H66_RS01190
Subsystem: Squalene and cholesterol synthesis

1. Inorganic Diphosphatase, EC 3.6.1.1
   H2O + Diphosphate => H+ + 2 phosphate  (cytoplasm)
   Genes: C6H66_RS03680
Subsystem: Oxidative phosphorylation

1. RE1944, EC 2.3.1.65
   ATP + Lipoate <=> lipoyl-AMP(1-) + Diphosphate  (cytoplasm)
   Genes: C6H66_RS07225
Subsystem: Lipoate metabolism

1. Selenophosphate Synthase, EC 2.7.9.3
   ATP + H2O + Selenide => AMP + phosphate + Selenophosphate  (cytoplasm)
   Genes: C6H66_RS07045
Subsystem: Selenoamino acid metabolism